Fructose and mannose metabolism - Pseudomonas maumuensis
KEGG pathway pmam00051
Organism: Pseudomonas maumuensis (Prokaryotes > Bacteria > other Gammaproteobacteria > Pseudomonas)
The steps and any description are KEGG's general ones. This genome's genes are matched to them by orthology.
Class: Metabolism > Carbohydrate metabolism

GDP-Man biosynthesis, Fru-6P => GDP-Man (module M01000, complete in this genome):
1) D-Fructose 6-phosphate <=> D-Mannose 6-phosphate. D-Mannose 6-phosphate <=> D-Fructose 6-phosphate (R00772, EC 5.3.1.8). Catalysed by mannose-1-phosphate guanylyltransferase / mannose-6-phosphate isomerase: KSS90_17730, KSS90_04780.
2) D-Mannose 6-phosphate <=> D-Mannose 1-phosphate (R01818, EC 5.4.2.8). Catalysed by phosphomannomutase / phosphoglucomutase: KSS90_24890.
3) D-Mannose 1-phosphate => GDP-mannose. GTP + D-Mannose 1-phosphate <=> Diphosphate + GDP-mannose (R00885, EC 2.7.7.13). Catalysed by mannose-1-phosphate guanylyltransferase / mannose-6-phosphate isomerase: KSS90_17730, KSS90_04780.

Further reactions:
D-Fructose => D-Fructose 6-phosphate. ATP + D-Fructose <=> ADP + D-Fructose 6-phosphate (R00760, EC 2.7.1.4). Catalysed by fructokinase: KSS90_10905.
D-Fructose 1,6-bisphosphate => D-Fructose 6-phosphate. D-Fructose 1,6-bisphosphate + H2O <=> D-Fructose 6-phosphate + Orthophosphate (R00762, EC 3.1.3.11). Catalysed by fructose-1,6-bisphosphatase I: KSS90_23575.
D-Fructose 1,6-bisphosphate <=> D-Glyceraldehyde 3-phosphate. D-Fructose 1,6-bisphosphate <=> Glycerone phosphate + D-Glyceraldehyde 3-phosphate (R01068, EC 4.1.2.13). Catalysed by fructose-bisphosphate aldolase, class II: fba (KSS90_23150).
D-Glyceraldehyde 3-phosphate <=> Glycerone phosphate (R01015, EC 5.3.1.1). Catalysed by triosephosphate isomerase (TIM): tpiA (KSS90_22335).
D-Fructose 1-phosphate <=> Glycerone phosphate + D-Glyceraldehyde (R02568, EC 4.1.2.13). Catalysed by fructose-bisphosphate aldolase, class II: fba.
D-Fructose 1-phosphate => D-Fructose 1,6-bisphosphate. ATP + D-Fructose 1-phosphate <=> ADP + D-Fructose 1,6-bisphosphate (R13203, EC 2.7.1.56). Catalysed by 1-phosphofructokinase: pfkB (KSS90_21580).
D-Fructose => D-Fructose 1-phosphate. Protein N(pi)-phospho-L-histidine + D-Fructose <=> Protein histidine + D-Fructose 1-phosphate (R03232, EC 2.7.1.202). Catalysed by fructose PTS system EIIBC or EIIC component: KSS90_21575.
GDP-mannose => GDP-D-mannuronate. GDP-mannose + H2O + 2 NAD+ <=> GDP-D-mannuronate + 2 NADH + 2 H+ (R00880, EC 1.1.1.132). Catalysed by GDP-mannose 6-dehydrogenase: KSS90_04835, KSS90_09905.
GDP-D-mannuronate => (beta-D-Mannuronate)n. GDP-D-mannuronate + (beta-D-Mannuronate)n <=> (beta-D-Mannuronate)n + GDP (R08692, EC 2.4.1.33). Catalysed by mannuronan synthase: KSS90_04830, KSS90_09900; mannuronan synthase: KSS90_04825, KSS90_09895.
(beta-D-Mannuronate)n <=> (Alginate)n (R08693, EC 5.1.3.37). Catalysed by mannuronan 5-epimerase: algG (KSS90_04810), KSS90_09855.
(Alginate)n <=> Oligouronide with 4-deoxy-alpha-L-erythro-hex-4-enopyranuronosyl group (R03706, EC 4.2.2.3). Catalysed by poly(beta-D-mannuronate) lyase: KSS90_04800, KSS90_09860.
L-Fuculose 1-phosphate => (S)-Lactaldehyde + Glycerone phosphate. L-Fuculose 1-phosphate <=> Glycerone phosphate + (S)-Lactaldehyde (R02262, EC 4.1.2.17). Catalysed by L-fuculose-phosphate aldolase: KSS90_11775.
Mannitol <=> D-Fructose. Mannitol + NAD+ <=> D-Fructose + NADH + H+ (R00868, EC 1.1.1.67). Catalysed by mannitol 2-dehydrogenase: KSS90_10915.

Modules complete in this genome:
GDP-Man biosynthesis, Fru-6P => GDP-Man (M01000)
